Chondroitin sulfate biosynthesis in Mystacornis crossleyi

Class: Glycan metabolism. Proteins placed by automatic annotation (unreviewed entries).

Member: protein xylosyltransferase (EC 2.4.2.26). Genes: Xylt2 (MYSCRO_R00377, A0A7L2SXK4)
  L-seryl-[protein] + UDP-alpha-D-xylose = 3-O-(beta-D-xylosyl)-L-seryl-[protein] + UDP + H(+) [RHEA:50192]
